# Protein homeostasis > proteolysis > serine-type peptidase activities > S8-class protease (subtilisin) families > protease (SBT2)

Organism: Miscanthus sinensis
Source: MapMan bin assignment (PLAZA 5.0)

Genes assigned to this bin (8):
- Misin05G284800
- Misin06G275900
- Misin11G028900
- Misin11G160800
- Misin12G033600
- Misin12G167400
- Misin18G253100
- Misin19G239300

Identifier: 19.4.2.1.2
Parent bin: Protein homeostasis > proteolysis > serine-type peptidase activities > S8-class protease (subtilisin) families
